A KEGG organism pathway
Organism: Triticum dicoccoides (wild emmer wheat) (Eukaryotes > Plants > Monocots > Grass family)
Derived from the reference map by orthology, which does not show that the pathway is active here.

Reaction sequence 1:
(1) L-Tyrosine <=> 3-(4-Hydroxyphenyl)pyruvate. L-Tyrosine + 2-Oxoglutarate <=> 3-(4-Hydroxyphenyl)pyruvate + L-Glutamate (R00734, EC 2.6.1.1, 2.6.1.5, 2.6.1.9). Catalysed by aspartate aminotransferase, chloroplastic: 119318325, 119323469; tyrosine aminotransferase: 119285752, 119295535, 119316485, 119318133, 119322784, 119323644, 119331696, 119335162, 119363173; histidinol-phosphate aminotransferase: 119317607, 119322131; aspartate aminotransferase, cytoplasmic: 119269062, 119277054; aspartate aminotransferase, mitochondrial: 119319280, 119322700, 119330792, 119338875; bifunctional aspartate aminotransferase and glutamate/aspartate-prephenate aminotransferase: 119280710, 119345275.
(2) 3-(4-Hydroxyphenyl)pyruvate => Homogentisate. 3-(4-Hydroxyphenyl)pyruvate + Oxygen <=> Homogentisate + CO2 (R02521, EC 1.13.11.27). Catalysed by 4-hydroxyphenylpyruvate dioxygenase: 119315864, 119322087, 119344469, 119344959.
(3) Homogentisate => 4-Maleylacetoacetate. Homogentisate + Oxygen <=> 4-Maleylacetoacetate (R02519, EC 1.13.11.5). Catalysed by homogentisate 1,2-dioxygenase: 119288429, 119331057.
(4) 4-Maleylacetoacetate <=> 4-Fumarylacetoacetate (R03181, EC 5.2.1.2). Catalysed by maleylacetoacetate isomerase: 119299202, 119302477, 119302478, 119307423, 119307436, 119311156, 119311157, 119331711, 119338249.
(5) 4-Fumarylacetoacetate => Acetoacetate + Fumarate. Acetoacetate + Fumarate <=> 4-Fumarylacetoacetate + H2O (R01364, EC 3.7.1.2). Catalysed by fumarylacetoacetase: 119316389, 119322657.

Further reactions:
  3,4-Dihydroxy-L-phenylalanine => Dopamine. 3,4-Dihydroxy-L-phenylalanine <=> Dopamine + CO2 (R02080, EC 4.1.1.28). Catalysed by aromatic-L-amino-acid/L-tryptophan decarboxylase: 119270969, 119272440, 119272443, 119272550, 119279789, 119280487, 119281836, 119289785, 119294315, 119294322, 119294339, 119300823, 119301313, 119301322, 119308289, 119331582, 119331801, 119343285, 119343286, 119344493, 119356858, 119356859, 119358473, 119366655, 119368619, 119368620.
  L-Tyrosine => 3,4-Dihydroxy-L-phenylalanine. Oxygen + 2 L-Tyrosine <=> 2 3,4-Dihydroxy-L-phenylalanine (R00031, EC 1.10.3.1). Catalysed by polyphenol oxidase: 119282563, 119293073, 119293074, 119300556, 119323079, 119326279, 119342991, 119345342, 119346876, 119356529, 119356532, 119368390.
  3,4-Dihydroxy-L-phenylalanine => Dopaquinone. Oxygen + 2 3,4-Dihydroxy-L-phenylalanine <=> 2 Dopaquinone + 2 H2O (R00045, EC 1.10.3.1). Catalysed by polyphenol oxidase: 119282563, 119293073, 119293074, 119300556, 119323079, 119326279, 119342991, 119345342, 119346876, 119356529, 119356532, 119368390.
  L-Tyrosine => Tyramine. L-Tyrosine <=> Tyramine + CO2 (R00736, EC 4.1.1.28). Catalysed by aromatic-L-amino-acid/L-tryptophan decarboxylase: 119270969, 119272440, 119272443, 119272550, 119279789, 119280487, 119281836, 119289785, 119294315, 119294322, 119294339, 119300823, 119301313, 119301322, 119308289, 119331582, 119331801, 119343285, 119343286, 119344493, 119356858, 119356859, 119358473, 119366655, 119368619, 119368620.
  Tyramine => 4-Hydroxyphenylacetaldehyde. Tyramine + H2O + Oxygen <=> 4-Hydroxyphenylacetaldehyde + Ammonia + Hydrogen peroxide (R02382, EC 1.4.3.21). Catalysed by primary-amine oxidase: 119284637, 119292832, 119353081, 119355470, 119362157, 119364598.
  3-Fumarylpyruvate => Pyruvate + Fumarate. 3-Fumarylpyruvate + H2O <=> Fumarate + Pyruvate (R01085, EC 3.7.1.5). Catalysed by acylpyruvate hydrolase: 119286642, 119287604, 119295108, 119312628.
  L-Tyrosine => Dopaquinone. 3,4-Dihydroxy-L-phenylalanine + L-Tyrosine + Oxygen <=> Dopaquinone + 3,4-Dihydroxy-L-phenylalanine + H2O (R02078, EC 1.10.3.1). Catalysed by polyphenol oxidase: 119282563, 119293073, 119293074, 119300556, 119323079, 119326279, 119342991, 119345342, 119346876, 119356529, 119356532, 119368390.
  3-(4-Hydroxyphenyl)pyruvate <=> 2-Hydroxy-3-(4-hydroxyphenyl)propenoate (R03342, EC 5.3.2.1). Catalysed by phenylpyruvate tautomerase: 119300992, 119308509, 119334254, 119335265.
  Dopamine => 3,4-Dihydroxyphenylacetaldehyde. Dopamine + H2O + Oxygen <=> 3,4-Dihydroxyphenylacetaldehyde + Ammonia + Hydrogen peroxide (R04300, EC 1.4.3.21). Catalysed by primary-amine oxidase: 119284637, 119292832, 119353081, 119355470, 119362157, 119364598.
  3,4-Dihydroxyphenylethyleneglycol <=> 3,4-Dihydroxymandelaldehyde. 3,4-Dihydroxyphenylethyleneglycol + NAD+ <=> 3,4-Dihydroxymandelaldehyde + NADH + H+ (R04880, EC 1.1.1.1). Catalysed by alcohol dehydrogenase: 119317235, 119319151, 119323701, 119361753; S-(hydroxymethyl)glutathione dehydrogenase / alcohol dehydrogenase: 119287691, 119287693, 119291719, 119291720, 119318496, 119324350, 119349959, 119359150, 119362938; alcohol dehydrogenase class-P: 119286350, 119286351, 119286352, 119295352, 119301385, 119308988, 119330166, 119349331, 119349332, 119355237.

This pathway is Tyrosine metabolism - Triticum dicoccoides (wild emmer wheat).
KEGG pathway tdc00350
Class: Metabolism > Amino acid metabolism

Modules complete in this genome:
  Tyrosine degradation, tyrosine => homogentisate (M00044)
